Psd2
Organism: Rattus norvegicus (translated from human by orthology)
Evidence: text mining, prediction, high-throughput screens or automatic expansion of pathway diagrams; not curated as such by hand
Identifier: D4ACB6

Text-mined or predicted regulation:
1. Transcription factors without a cited paper, each regulates transcription of Psd2: A0A8I5ZMQ8, Egr1, Esr1, Hnf4a, Tfap2c, Tp53 [PAZAR, DoRothEA confidence D]; Bhlhe40, Zbtb7a, Zkscan1 [ReMap, DoRothEA confidence D]